Prephenate biosynthesis in Methyloglobulus morosus KoM1

Class: Metabolic intermediate biosynthesis. Proteins placed by automatic annotation (unreviewed entries).

Sub-pathway: prephenate from chorismate
Step 1 of 1: chorismate mutase (EC 5.4.99.5); prephenate dehydratase (EC 4.2.1.51). Genes: pheA (MGMO_29c00170, V5E114)
  chorismate = prephenate [RHEA:13897]
  prephenate + H(+) = 3-phenylpyruvate + CO2 + H2O [RHEA:21648]
